MapMan bin: Chromatin organisation > post-translational histone modification > histone arginine methylation > TDRD3-TOP3B methyl-arginine reader complex > topoisomerase component TOP3b
Species: Sorghum bicolor
Database: MapMan bin assignment (PLAZA 5.0)
Identifier: 12.3.4.3.2
Parent bin: Chromatin organisation > post-translational histone modification > histone arginine methylation > TDRD3-TOP3B methyl-arginine reader complex

Genes assigned to this bin (1):
- LOC8057257 (DNA topoisomerase 3-beta)
